Organism: Escherichia coli O139:H28 str. E24377A. Proteins placed by automatic annotation (unreviewed entries).

Sub-pathway: L-cysteine from L-serine
Step 1 of 2: serine O-acetyltransferase (EC 2.3.1.30). Genes: cysE (EcE24377A_4111, A7ZTG1)
  L-serine + acetyl-CoA = O-acetyl-L-serine + CoA [RHEA:24560]
Step 2 of 2: cysteine synthase (EC 2.5.1.47). Genes: cysK (EcE24377A_2701, A7ZPL5), cysM (EcE24377A_2707, A7ZPM1)
  O-acetyl-L-serine + hydrogen sulfide = L-cysteine + acetate [RHEA:14829]

Pathway: L-cysteine biosynthesis (amino-acid biosynthesis) in Escherichia coli O139:H28 str. E24377A.
